Organism: Solanum melongena
Source: PlantRegMap
Method: promoter scan with the factor's binding motif, no further support

Genes with the motif in their promoter (1004):
Sme2.5_00687.1_g00021.1, Sme2.5_05343.1_g00003.1, Sme2.5_16855.1_g00003.1, Sme2.5_05735.1_g00002.1, Sme2.5_02123.1_g00006.1, Sme2.5_06085.1_g00001.1, Sme2.5_00923.1_g00005.1, Sme2.5_06616.1_g00002.1, Sme2.5_03383.1_g00009.1, Sme2.5_07964.1_g00003.1, Sme2.5_23199.1_g00001.1, Sme2.5_01645.1_g00001.1, Sme2.5_01895.1_g00010.1, Sme2.5_04914.1_g00003.1, Sme2.5_01287.1_g00009.1, Sme2.5_05954.1_g00003.1, Sme2.5_01290.1_g00005.1, Sme2.5_24893.1_g00001.1, Sme2.5_01454.1_g00001.1, Sme2.5_10326.1_g00001.1, Sme2.5_08143.1_g00003.1, Sme2.5_20255.1_g00002.1, Sme2.5_01491.1_g00001.1, Sme2.5_04124.1_g00008.1, Sme2.5_00548.1_g00010.1,
Sme2.5_03657.1_g00001.1, Sme2.5_00996.1_g00005.1, Sme2.5_04555.1_g00007.1, Sme2.5_06128.1_g00005.1, Sme2.5_04581.1_g00012.1, Sme2.5_00867.1_g00010.1, Sme2.5_01722.1_g00006.1, Sme2.5_02141.1_g00005.1, Sme2.5_06498.1_g00003.1, Sme2.5_01075.1_g00011.1, Sme2.5_02064.1_g00005.1, Sme2.5_05794.1_g00002.1, Sme2.5_02084.1_g00010.1, Sme2.5_24913.1_g00001.1, Sme2.5_01947.1_g00008.1, Sme2.5_06646.1_g00001.1, Sme2.5_00048.1_g00015.1, Sme2.5_00748.1_g00001.1, Sme2.5_02292.1_g00011.1, Sme2.5_00897.1_g00010.1, Sme2.5_05228.1_g00001.1, Sme2.5_06860.1_g00002.1, Sme2.5_00950.1_g00008.1, Sme2.5_00746.1_g00009.1, Sme2.5_11022.1_g00001.1,
Sme2.5_02551.1_g00008.1, Sme2.5_00531.1_g00021.1, Sme2.5_08923.1_g00003.1, Sme2.5_05017.1_g00003.1, Sme2.5_00386.1_g00008.1, Sme2.5_05109.1_g00001.1, Sme2.5_01369.1_g00010.1, Sme2.5_00286.1_g00001.1, Sme2.5_06033.1_g00002.1, Sme2.5_04844.1_g00003.1, Sme2.5_00805.1_g00010.1, Sme2.5_09445.1_g00002.1, Sme2.5_19120.1_g00001.1, Sme2.5_03963.1_g00001.1, Sme2.5_04099.1_g00003.1, Sme2.5_00136.1_g00009.1, Sme2.5_06189.1_g00003.1, Sme2.5_03276.1_g00004.1, Sme2.5_07051.1_g00003.1, Sme2.5_11245.1_g00002.1, Sme2.5_03903.1_g00005.1, Sme2.5_06298.1_g00003.1, Sme2.5_05505.1_g00004.1, Sme2.5_04389.1_g00001.1, Sme2.5_03938.1_g00013.1,
Sme2.5_00165.1_g00004.1, Sme2.5_02836.1_g00004.1, Sme2.5_02815.1_g00007.1, Sme2.5_02635.1_g00002.1, Sme2.5_26079.1_g00001.1, Sme2.5_04323.1_g00002.1, Sme2.5_10119.1_g00001.1, Sme2.5_01098.1_g00013.1, Sme2.5_10558.1_g00002.1, Sme2.5_03194.1_g00001.1, Sme2.5_00702.1_g00012.1, Sme2.5_03478.1_g00002.1, Sme2.5_01556.1_g00005.1, Sme2.5_01014.1_g00004.1, Sme2.5_00338.1_g00013.1, Sme2.5_06113.1_g00003.1, Sme2.5_01899.1_g00010.1, Sme2.5_01832.1_g00002.1, Sme2.5_07763.1_g00002.1, Sme2.5_20114.1_g00001.1, Sme2.5_04012.1_g00003.1, Sme2.5_21330.1_g00001.1, Sme2.5_08561.1_g00005.1, Sme2.5_01396.1_g00004.1, Sme2.5_05184.1_g00003.1,
Sme2.5_09980.1_g00005.1, Sme2.5_03054.1_g00006.1, Sme2.5_14562.1_g00001.1, Sme2.5_08330.1_g00002.1, Sme2.5_17326.1_g00001.1, Sme2.5_02483.1_g00003.1, Sme2.5_02247.1_g00011.1, Sme2.5_00250.1_g00014.1, Sme2.5_17716.1_g00002.1, Sme2.5_09826.1_g00001.1, Sme2.5_07078.1_g00003.1, Sme2.5_02816.1_g00003.1, Sme2.5_00146.1_g00007.1, Sme2.5_00003.1_g00002.1, Sme2.5_02450.1_g00004.1, Sme2.5_09019.1_g00002.1, Sme2.5_02644.1_g00003.1, Sme2.5_01337.1_g00011.1, Sme2.5_04609.1_g00005.1, Sme2.5_00161.1_g00005.1, Sme2.5_00651.1_g00009.1, Sme2.5_05755.1_g00002.1, Sme2.5_00199.1_g00009.1, Sme2.5_00779.1_g00012.1, Sme2.5_00184.1_g00007.1,
Sme2.5_05116.1_g00001.1, Sme2.5_09567.1_g00004.1, Sme2.5_02557.1_g00001.1, Sme2.5_24120.1_g00001.1, Sme2.5_05962.1_g00002.1, Sme2.5_03410.1_g00003.1, Sme2.5_18204.1_g00001.1, Sme2.5_11997.1_g00001.1, Sme2.5_17473.1_g00002.1, Sme2.5_02383.1_g00001.1, Sme2.5_00221.1_g00010.1, Sme2.5_02676.1_g00005.1, Sme2.5_12355.1_g00001.1, Sme2.5_02745.1_g00005.1, Sme2.5_00751.1_g00012.1, Sme2.5_06021.1_g00002.1, Sme2.5_02306.1_g00002.1, Sme2.5_00029.1_g00018.1, Sme2.5_01239.1_g00003.1, Sme2.5_00097.1_g00006.1, Sme2.5_02745.1_g00006.1, Sme2.5_00195.1_g00001.1, Sme2.5_14512.1_g00002.1, Sme2.5_25501.1_g00001.1, Sme2.5_23041.1_g00001.1,
Sme2.5_09773.1_g00001.1, Sme2.5_08576.1_g00003.1, Sme2.5_05182.1_g00002.1, Sme2.5_05319.1_g00003.1, Sme2.5_07035.1_g00006.1, Sme2.5_11600.1_g00002.1, Sme2.5_03614.1_g00008.1, Sme2.5_02762.1_g00003.1, Sme2.5_07675.1_g00006.1, Sme2.5_08780.1_g00001.1, Sme2.5_08569.1_g00004.1, Sme2.5_01515.1_g00006.1, Sme2.5_16961.1_g00001.1, Sme2.5_13983.1_g00002.1, Sme2.5_02596.1_g00006.1, Sme2.5_09699.1_g00001.1, Sme2.5_00882.1_g00002.1, Sme2.5_01645.1_g00013.1, Sme2.5_05027.1_g00002.1, Sme2.5_04204.1_g00007.1, Sme2.5_11932.1_g00004.1, Sme2.5_03716.1_g00004.1, Sme2.5_02650.1_g00008.1, Sme2.5_08282.1_g00001.1, Sme2.5_05788.1_g00004.1,
Sme2.5_00678.1_g00006.1, Sme2.5_09604.1_g00003.1, Sme2.5_01333.1_g00013.1, Sme2.5_02017.1_g00008.1, Sme2.5_00099.1_g00003.1, Sme2.5_04309.1_g00002.1, Sme2.5_01141.1_g00004.1, Sme2.5_00574.1_g00007.1, Sme2.5_00433.1_g00020.1, Sme2.5_05072.1_g00007.1, Sme2.5_05245.1_g00005.1, Sme2.5_00401.1_g00012.1, Sme2.5_04678.1_g00003.1, Sme2.5_15347.1_g00002.1, Sme2.5_12771.1_g00002.1, Sme2.5_13797.1_g00001.1, Sme2.5_02774.1_g00002.1, Sme2.5_01779.1_g00005.1, Sme2.5_00457.1_g00005.1, Sme2.5_00185.1_g00007.1, Sme2.5_10419.1_g00001.1, Sme2.5_14440.1_g00001.1, Sme2.5_03945.1_g00006.1, Sme2.5_02028.1_g00007.1, Sme2.5_00550.1_g00009.1,
Sme2.5_01961.1_g00005.1, Sme2.5_00625.1_g00013.1, Sme2.5_02746.1_g00002.1, Sme2.5_04138.1_g00004.1, Sme2.5_06615.1_g00002.1, Sme2.5_01033.1_g00005.1, Sme2.5_01246.1_g00016.1, Sme2.5_02131.1_g00007.1, Sme2.5_06682.1_g00006.1, Sme2.5_14055.1_g00002.1, Sme2.5_00446.1_g00015.1, Sme2.5_17139.1_g00001.1, Sme2.5_07730.1_g00002.1, Sme2.5_04026.1_g00002.1, Sme2.5_00580.1_g00002.1, Sme2.5_01889.1_g00006.1, Sme2.5_00959.1_g00012.1, Sme2.5_02038.1_g00002.1, Sme2.5_00434.1_g00015.1, Sme2.5_02775.1_g00004.1, Sme2.5_00834.1_g00009.1, Sme2.5_01602.1_g00007.1, Sme2.5_07550.1_g00002.1, Sme2.5_00552.1_g00006.1, Sme2.5_00584.1_g00022.1,
Sme2.5_00682.1_g00010.1, Sme2.5_00289.1_g00001.1, Sme2.5_04666.1_g00003.1, Sme2.5_01048.1_g00006.1, Sme2.5_01560.1_g00001.1, Sme2.5_03733.1_g00004.1, Sme2.5_04816.1_g00006.1, Sme2.5_23859.1_g00001.1, Sme2.5_17282.1_g00002.1, Sme2.5_01548.1_g00012.1, Sme2.5_01695.1_g00008.1, Sme2.5_00889.1_g00003.1, Sme2.5_00720.1_g00006.1, Sme2.5_02172.1_g00007.1, Sme2.5_00119.1_g00012.1, Sme2.5_00827.1_g00007.1, Sme2.5_03015.1_g00005.1, Sme2.5_01832.1_g00003.1, Sme2.5_17554.1_g00002.1, Sme2.5_01391.1_g00017.1, Sme2.5_02115.1_g00007.1, Sme2.5_05437.1_g00003.1, Sme2.5_01024.1_g00005.1, Sme2.5_04865.1_g00002.1, Sme2.5_03244.1_g00009.1,
Sme2.5_00925.1_g00007.1, Sme2.5_11615.1_g00002.1, Sme2.5_00595.1_g00011.1, Sme2.5_06467.1_g00002.1, Sme2.5_02585.1_g00006.1, Sme2.5_00022.1_g00022.1, Sme2.5_03274.1_g00010.1, Sme2.5_09792.1_g00005.1, Sme2.5_07055.1_g00011.1, Sme2.5_06428.1_g00002.1, Sme2.5_03850.1_g00005.1, Sme2.5_00016.1_g00007.1, Sme2.5_03516.1_g00007.1, Sme2.5_02807.1_g00005.1, Sme2.5_02355.1_g00005.1, Sme2.5_03552.1_g00005.1, Sme2.5_06421.1_g00004.1, Sme2.5_00833.1_g00002.1, Sme2.5_08807.1_g00002.1, Sme2.5_06538.1_g00003.1, Sme2.5_16128.1_g00002.1, Sme2.5_01915.1_g00010.1, Sme2.5_00487.1_g00013.1, Sme2.5_03350.1_g00008.1, Sme2.5_03104.1_g00007.1,
Sme2.5_04205.1_g00001.1, Sme2.5_05796.1_g00010.1, Sme2.5_01900.1_g00011.1, Sme2.5_00479.1_g00004.1, Sme2.5_00208.1_g00011.1, Sme2.5_00447.1_g00009.1, Sme2.5_02762.1_g00008.1, Sme2.5_02360.1_g00002.1, Sme2.5_02138.1_g00009.1, Sme2.5_01069.1_g00015.1, Sme2.5_00401.1_g00003.1, Sme2.5_03089.1_g00004.1, Sme2.5_10777.1_g00002.1, Sme2.5_01654.1_g00006.1, Sme2.5_09610.1_g00001.1, Sme2.5_09953.1_g00001.1, Sme2.5_04519.1_g00005.1, Sme2.5_01440.1_g00006.1, Sme2.5_25717.1_g00001.1, Sme2.5_03740.1_g00006.1, Sme2.5_00411.1_g00005.1, Sme2.5_11182.1_g00002.1, Sme2.5_07531.1_g00001.1, Sme2.5_02930.1_g00006.1, Sme2.5_03810.1_g00003.1,
Sme2.5_20187.1_g00001.1, Sme2.5_01117.1_g00003.1, Sme2.5_00238.1_g00010.1, Sme2.5_00083.1_g00009.1, Sme2.5_05247.1_g00011.1, Sme2.5_02192.1_g00010.1, Sme2.5_01362.1_g00001.1, Sme2.5_03678.1_g00004.1, Sme2.5_08652.1_g00001.1, Sme2.5_00497.1_g00005.1, Sme2.5_09756.1_g00001.1, Sme2.5_03693.1_g00006.1, Sme2.5_03989.1_g00007.1, Sme2.5_01804.1_g00002.1, Sme2.5_06021.1_g00001.1, Sme2.5_00146.1_g00006.1, Sme2.5_01521.1_g00008.1, Sme2.5_00286.1_g00008.1, Sme2.5_00146.1_g00011.1, Sme2.5_01115.1_g00016.1, Sme2.5_00132.1_g00013.1, Sme2.5_18082.1_g00002.1, Sme2.5_00377.1_g00015.1, Sme2.5_00421.1_g00009.1, Sme2.5_06495.1_g00005.1,
Sme2.5_00307.1_g00016.1, Sme2.5_04397.1_g00005.1, Sme2.5_13300.1_g00001.1, Sme2.5_00406.1_g00005.1, Sme2.5_11671.1_g00002.1, Sme2.5_05792.1_g00004.1, Sme2.5_01382.1_g00008.1, Sme2.5_01618.1_g00018.1, Sme2.5_02431.1_g00003.1, Sme2.5_00116.1_g00014.1, Sme2.5_08365.1_g00004.1, Sme2.5_07496.1_g00004.1, Sme2.5_11932.1_g00003.1, Sme2.5_12346.1_g00001.1, Sme2.5_00104.1_g00010.1, Sme2.5_09848.1_g00002.1, Sme2.5_00029.1_g00011.1, Sme2.5_01714.1_g00007.1, Sme2.5_00400.1_g00003.1, Sme2.5_07282.1_g00001.1, Sme2.5_02800.1_g00005.1, Sme2.5_04853.1_g00003.1, Sme2.5_00188.1_g00023.1, Sme2.5_07764.1_g00001.1, Sme2.5_00920.1_g00007.1,
Sme2.5_15967.1_g00002.1, Sme2.5_00630.1_g00005.1, Sme2.5_00530.1_g00001.1, Sme2.5_01694.1_g00011.1, Sme2.5_06023.1_g00003.1, Sme2.5_01588.1_g00002.1, Sme2.5_02585.1_g00007.1, Sme2.5_02511.1_g00008.1, Sme2.5_04615.1_g00005.1, Sme2.5_02745.1_g00003.1, Sme2.5_03244.1_g00008.1, Sme2.5_02556.1_g00008.1, Sme2.5_03117.1_g00006.1, Sme2.5_04684.1_g00004.1, Sme2.5_00588.1_g00008.1, Sme2.5_00077.1_g00014.1, Sme2.5_00032.1_g00023.1, Sme2.5_00351.1_g00023.1, Sme2.5_01056.1_g00004.1, Sme2.5_02010.1_g00004.1, Sme2.5_02195.1_g00012.1, Sme2.5_06909.1_g00003.1, Sme2.5_00650.1_g00012.1, Sme2.5_00225.1_g00015.1, Sme2.5_02524.1_g00002.1,
Sme2.5_10900.1_g00001.1, Sme2.5_00467.1_g00003.1, Sme2.5_00849.1_g00007.1, Sme2.5_09033.1_g00002.1, Sme2.5_06215.1_g00001.1, Sme2.5_23859.1_g00002.1, Sme2.5_06302.1_g00003.1, Sme2.5_00515.1_g00006.1, Sme2.5_13547.1_g00002.1, Sme2.5_00551.1_g00006.1, Sme2.5_01265.1_g00007.1, Sme2.5_00688.1_g00001.1, Sme2.5_00041.1_g00003.1, Sme2.5_08028.1_g00002.1, Sme2.5_00171.1_g00004.1, Sme2.5_05479.1_g00005.1, Sme2.5_01169.1_g00006.1, Sme2.5_00584.1_g00012.1, Sme2.5_01302.1_g00001.1, Sme2.5_06897.1_g00005.1, Sme2.5_01444.1_g00007.1, Sme2.5_00375.1_g00001.1, Sme2.5_11600.1_g00001.1, Sme2.5_00047.1_g00015.1, Sme2.5_13341.1_g00002.1,
Sme2.5_00831.1_g00009.1, Sme2.5_03117.1_g00007.1, Sme2.5_12922.1_g00002.1, Sme2.5_02279.1_g00004.1, Sme2.5_00835.1_g00003.1, Sme2.5_06553.1_g00002.1, Sme2.5_09733.1_g00001.1, Sme2.5_09223.1_g00002.1, Sme2.5_01490.1_g00008.1, Sme2.5_05609.1_g00005.1, Sme2.5_11367.1_g00002.1, Sme2.5_03678.1_g00017.1, Sme2.5_11295.1_g00002.1, Sme2.5_05228.1_g00005.1, Sme2.5_00144.1_g00003.1, Sme2.5_01653.1_g00009.1, Sme2.5_04211.1_g00005.1, Sme2.5_00930.1_g00007.1, Sme2.5_01964.1_g00002.1, Sme2.5_09596.1_g00003.1, Sme2.5_03100.1_g00007.1, Sme2.5_03687.1_g00009.1, Sme2.5_06030.1_g00002.1, Sme2.5_07334.1_g00001.1, Sme2.5_02562.1_g00005.1,
Sme2.5_00256.1_g00008.1, Sme2.5_06703.1_g00008.1, Sme2.5_04959.1_g00004.1, Sme2.5_05681.1_g00003.1, Sme2.5_00188.1_g00018.1, Sme2.5_22727.1_g00002.1, Sme2.5_03584.1_g00004.1, Sme2.5_01389.1_g00009.1, Sme2.5_07712.1_g00002.1, Sme2.5_09901.1_g00003.1, Sme2.5_04309.1_g00005.1, Sme2.5_00531.1_g00003.1, Sme2.5_06586.1_g00003.1, Sme2.5_00019.1_g00017.1, Sme2.5_09869.1_g00001.1, Sme2.5_00002.1_g00028.1, Sme2.5_00065.1_g00020.1, Sme2.5_15713.1_g00002.1, Sme2.5_00075.1_g00012.1, Sme2.5_00998.1_g00006.1, Sme2.5_04479.1_g00005.1, Sme2.5_02103.1_g00010.1, Sme2.5_07427.1_g00005.1, Sme2.5_28079.1_g00001.1, Sme2.5_13217.1_g00001.1,
Sme2.5_06580.1_g00003.1, Sme2.5_03182.1_g00005.1, Sme2.5_02157.1_g00007.1, Sme2.5_03651.1_g00005.1, Sme2.5_11154.1_g00002.1, Sme2.5_16169.1_g00001.1, Sme2.5_01362.1_g00004.1, Sme2.5_04061.1_g00001.1, Sme2.5_12617.1_g00002.1, Sme2.5_08998.1_g00001.1, Sme2.5_07677.1_g00005.1, Sme2.5_26509.1_g00001.1, Sme2.5_05732.1_g00002.1, Sme2.5_08991.1_g00003.1, Sme2.5_02157.1_g00006.1, Sme2.5_00254.1_g00010.1, Sme2.5_01216.1_g00009.1, Sme2.5_02081.1_g00003.1, Sme2.5_14807.1_g00002.1, Sme2.5_03231.1_g00010.1, Sme2.5_02863.1_g00003.1, Sme2.5_08812.1_g00001.1, Sme2.5_12622.1_g00001.1, Sme2.5_06721.1_g00005.1, Sme2.5_18153.1_g00001.1,
Sme2.5_00505.1_g00015.1, Sme2.5_00825.1_g00007.1, Sme2.5_06324.1_g00004.1, Sme2.5_01394.1_g00004.1, Sme2.5_00761.1_g00003.1, Sme2.5_08847.1_g00001.1, Sme2.5_01371.1_g00012.1, Sme2.5_26763.1_g00001.1, Sme2.5_00048.1_g00017.1, Sme2.5_02146.1_g00006.1, Sme2.5_00748.1_g00007.1, Sme2.5_00048.1_g00006.1, Sme2.5_03480.1_g00002.1, Sme2.5_00071.1_g00005.1, Sme2.5_04648.1_g00003.1, Sme2.5_16555.1_g00001.1, Sme2.5_00607.1_g00001.1, Sme2.5_00372.1_g00004.1, Sme2.5_03815.1_g00002.1, Sme2.5_01021.1_g00010.1, Sme2.5_01005.1_g00012.1, Sme2.5_04776.1_g00004.1, Sme2.5_01301.1_g00003.1, Sme2.5_04375.1_g00002.1, Sme2.5_17165.1_g00002.1,
Sme2.5_02631.1_g00005.1, Sme2.5_02430.1_g00007.1, Sme2.5_00225.1_g00010.1, Sme2.5_16528.1_g00001.1, Sme2.5_05353.1_g00001.1, Sme2.5_00428.1_g00012.1, Sme2.5_00022.1_g00027.1, Sme2.5_14731.1_g00002.1, Sme2.5_00132.1_g00010.1, Sme2.5_04102.1_g00004.1, Sme2.5_03733.1_g00005.1, Sme2.5_02696.1_g00003.1, Sme2.5_06513.1_g00002.1, Sme2.5_10214.1_g00002.1, Sme2.5_00028.1_g00030.1, Sme2.5_00316.1_g00010.1, Sme2.5_06879.1_g00003.1, Sme2.5_11951.1_g00001.1, Sme2.5_03623.1_g00003.1, Sme2.5_11280.1_g00002.1, Sme2.5_01472.1_g00008.1, Sme2.5_05795.1_g00002.1, Sme2.5_01781.1_g00005.1, Sme2.5_00169.1_g00007.1, Sme2.5_09172.1_g00002.1,
Sme2.5_04727.1_g00004.1, Sme2.5_00803.1_g00013.1, Sme2.5_00810.1_g00027.1, Sme2.5_02868.1_g00001.1, Sme2.5_03378.1_g00006.1, Sme2.5_01153.1_g00006.1, Sme2.5_05462.1_g00004.1, Sme2.5_07712.1_g00005.1, Sme2.5_05815.1_g00001.1, Sme2.5_06404.1_g00005.1, Sme2.5_00933.1_g00002.1, Sme2.5_00052.1_g00020.1, Sme2.5_01788.1_g00006.1, Sme2.5_03881.1_g00006.1, Sme2.5_01443.1_g00008.1, Sme2.5_01378.1_g00003.1, Sme2.5_10660.1_g00001.1, Sme2.5_01031.1_g00003.1, Sme2.5_00937.1_g00006.1, Sme2.5_01908.1_g00016.1, Sme2.5_03537.1_g00010.1, Sme2.5_01539.1_g00006.1, Sme2.5_00066.1_g00016.1, Sme2.5_00835.1_g00010.1, Sme2.5_03529.1_g00011.1,
Sme2.5_05692.1_g00001.1, Sme2.5_03632.1_g00003.1, Sme2.5_05723.1_g00004.1, Sme2.5_00059.1_g00011.1, Sme2.5_04364.1_g00001.1, Sme2.5_00788.1_g00011.1, Sme2.5_05952.1_g00006.1, Sme2.5_02333.1_g00001.1, Sme2.5_00222.1_g00006.1, Sme2.5_02228.1_g00003.1, Sme2.5_11729.1_g00001.1, Sme2.5_03207.1_g00002.1, Sme2.5_00478.1_g00002.1, Sme2.5_01143.1_g00008.1, Sme2.5_07879.1_g00004.1, Sme2.5_11053.1_g00001.1, Sme2.5_01438.1_g00011.1, Sme2.5_00632.1_g00004.1, Sme2.5_04777.1_g00001.1, Sme2.5_03129.1_g00004.1, Sme2.5_08301.1_g00001.1, Sme2.5_11232.1_g00002.1, Sme2.5_00536.1_g00003.1, Sme2.5_03981.1_g00003.1, Sme2.5_00239.1_g00002.1,
Sme2.5_00669.1_g00006.1, Sme2.5_04215.1_g00001.1, Sme2.5_11513.1_g00002.1, Sme2.5_02301.1_g00003.1, Sme2.5_02766.1_g00005.1, Sme2.5_05012.1_g00007.1, Sme2.5_10323.1_g00001.1, Sme2.5_06113.1_g00006.1, Sme2.5_01480.1_g00009.1, Sme2.5_05343.1_g00002.1, Sme2.5_04490.1_g00004.1, Sme2.5_01249.1_g00007.1, Sme2.5_03425.1_g00002.1, Sme2.5_00696.1_g00009.1, Sme2.5_02746.1_g00003.1, Sme2.5_02643.1_g00004.1, Sme2.5_03496.1_g00004.1, Sme2.5_00543.1_g00007.1, Sme2.5_03649.1_g00001.1, Sme2.5_01083.1_g00002.1, Sme2.5_00298.1_g00003.1, Sme2.5_05493.1_g00001.1, Sme2.5_00413.1_g00010.1, Sme2.5_02968.1_g00001.1, Sme2.5_07393.1_g00003.1,
Sme2.5_08388.1_g00002.1, Sme2.5_02967.1_g00003.1, Sme2.5_00014.1_g00005.1, Sme2.5_01196.1_g00010.1, Sme2.5_00250.1_g00012.1, Sme2.5_06487.1_g00005.1, Sme2.5_00287.1_g00005.1, Sme2.5_00071.1_g00011.1, Sme2.5_01722.1_g00007.1, Sme2.5_01937.1_g00006.1, Sme2.5_06034.1_g00004.1, Sme2.5_01498.1_g00008.1, Sme2.5_15909.1_g00001.1, Sme2.5_03768.1_g00001.1, Sme2.5_01786.1_g00005.1, Sme2.5_04720.1_g00002.1, Sme2.5_11220.1_g00001.1, Sme2.5_00232.1_g00001.1, Sme2.5_00890.1_g00009.1, Sme2.5_03104.1_g00001.1, Sme2.5_22705.1_g00001.1, Sme2.5_00756.1_g00001.1, Sme2.5_02550.1_g00002.1, Sme2.5_01379.1_g00011.1, Sme2.5_04919.1_g00006.1,
Sme2.5_01288.1_g00007.1, Sme2.5_08038.1_g00001.1, Sme2.5_12875.1_g00001.1, Sme2.5_09836.1_g00002.1, Sme2.5_00549.1_g00004.1, Sme2.5_05546.1_g00003.1, Sme2.5_00171.1_g00018.1, Sme2.5_00593.1_g00014.1, Sme2.5_00003.1_g00046.1, Sme2.5_09866.1_g00001.1, Sme2.5_02643.1_g00007.1, Sme2.5_02839.1_g00006.1, Sme2.5_00452.1_g00013.1, Sme2.5_14174.1_g00003.1, Sme2.5_00158.1_g00012.1, Sme2.5_07334.1_g00002.1, Sme2.5_01265.1_g00006.1, Sme2.5_03101.1_g00005.1, Sme2.5_06424.1_g00002.1, Sme2.5_01628.1_g00008.1, Sme2.5_09073.1_g00002.1, Sme2.5_00048.1_g00007.1, Sme2.5_03340.1_g00006.1, Sme2.5_01421.1_g00009.1, Sme2.5_08957.1_g00002.1,
Sme2.5_03997.1_g00007.1, Sme2.5_08526.1_g00003.1, Sme2.5_02965.1_g00005.1, Sme2.5_05098.1_g00007.1, Sme2.5_00747.1_g00015.1, Sme2.5_00089.1_g00024.1, Sme2.5_02665.1_g00002.1, Sme2.5_08537.1_g00004.1, Sme2.5_03529.1_g00006.1, Sme2.5_07885.1_g00004.1, Sme2.5_15090.1_g00001.1, Sme2.5_01898.1_g00007.1, Sme2.5_14780.1_g00001.1, Sme2.5_00773.1_g00001.1, Sme2.5_01202.1_g00001.1, Sme2.5_02641.1_g00002.1, Sme2.5_00915.1_g00012.1, Sme2.5_00101.1_g00010.1, Sme2.5_08720.1_g00004.1, Sme2.5_10171.1_g00001.1, Sme2.5_03486.1_g00003.1, Sme2.5_01303.1_g00001.1, Sme2.5_01512.1_g00001.1, Sme2.5_01014.1_g00003.1, Sme2.5_04053.1_g00003.1,
Sme2.5_03136.1_g00002.1, Sme2.5_18247.1_g00001.1, Sme2.5_07952.1_g00001.1, Sme2.5_05602.1_g00002.1, Sme2.5_00207.1_g00005.1, Sme2.5_11263.1_g00003.1, Sme2.5_05019.1_g00002.1, Sme2.5_05330.1_g00002.1, Sme2.5_03525.1_g00003.1, Sme2.5_00064.1_g00007.1, Sme2.5_08936.1_g00001.1, Sme2.5_18258.1_g00001.1, Sme2.5_02353.1_g00008.1, Sme2.5_07559.1_g00004.1, Sme2.5_00105.1_g00010.1, Sme2.5_03996.1_g00003.1, Sme2.5_02641.1_g00003.1, Sme2.5_07400.1_g00001.1, Sme2.5_07511.1_g00003.1, Sme2.5_00428.1_g00013.1, Sme2.5_00949.1_g00025.1, Sme2.5_00645.1_g00003.1, Sme2.5_05882.1_g00001.1, Sme2.5_00817.1_g00003.1, Sme2.5_01696.1_g00009.1,
Sme2.5_10535.1_g00002.1, Sme2.5_00191.1_g00009.1, Sme2.5_17415.1_g00001.1, Sme2.5_01195.1_g00006.1, Sme2.5_11221.1_g00002.1, Sme2.5_06988.1_g00001.1, Sme2.5_00955.1_g00012.1, Sme2.5_01917.1_g00011.1, Sme2.5_01079.1_g00007.1, Sme2.5_05265.1_g00005.1, Sme2.5_01455.1_g00005.1, Sme2.5_00009.1_g00026.1, Sme2.5_00885.1_g00004.1, Sme2.5_00284.1_g00007.1, Sme2.5_10373.1_g00001.1, Sme2.5_00171.1_g00011.1, Sme2.5_05807.1_g00005.1, Sme2.5_01934.1_g00002.1, Sme2.5_05637.1_g00004.1, Sme2.5_00085.1_g00029.1, Sme2.5_04730.1_g00006.1, Sme2.5_07081.1_g00002.1, Sme2.5_04102.1_g00023.1, Sme2.5_04287.1_g00008.1, Sme2.5_04323.1_g00007.1,
Sme2.5_01141.1_g00011.1, Sme2.5_04999.1_g00004.1, Sme2.5_01230.1_g00004.1, Sme2.5_00098.1_g00007.1, Sme2.5_03008.1_g00003.1, Sme2.5_00125.1_g00004.1, Sme2.5_02907.1_g00001.1, Sme2.5_00335.1_g00001.1, Sme2.5_00622.1_g00030.1, Sme2.5_02189.1_g00009.1, Sme2.5_00464.1_g00006.1, Sme2.5_07689.1_g00001.1, Sme2.5_00170.1_g00020.1, Sme2.5_00399.1_g00013.1, Sme2.5_00298.1_g00007.1, Sme2.5_04168.1_g00003.1, Sme2.5_09577.1_g00003.1, Sme2.5_16330.1_g00002.1, Sme2.5_00136.1_g00012.1, Sme2.5_03773.1_g00005.1, Sme2.5_11439.1_g00002.1, Sme2.5_03468.1_g00008.1, Sme2.5_06854.1_g00001.1, Sme2.5_00225.1_g00004.1, Sme2.5_01776.1_g00006.1,
Sme2.5_04235.1_g00003.1, Sme2.5_04463.1_g00002.1, Sme2.5_02085.1_g00005.1, Sme2.5_00123.1_g00013.1, Sme2.5_01324.1_g00004.1, Sme2.5_00110.1_g00008.1, Sme2.5_13943.1_g00001.1, Sme2.5_04094.1_g00002.1, Sme2.5_00010.1_g00008.1, Sme2.5_06052.1_g00003.1, Sme2.5_10884.1_g00004.1, Sme2.5_33363.1_g00001.1, Sme2.5_08031.1_g00002.1, Sme2.5_08703.1_g00001.1, Sme2.5_01391.1_g00006.1, Sme2.5_01917.1_g00012.1, Sme2.5_13578.1_g00001.1, Sme2.5_01111.1_g00013.1, Sme2.5_03441.1_g00003.1, Sme2.5_04197.1_g00004.1, Sme2.5_03362.1_g00007.1, Sme2.5_07524.1_g00004.1, Sme2.5_16290.1_g00002.1, Sme2.5_00586.1_g00012.1, Sme2.5_01638.1_g00006.1,
Sme2.5_02450.1_g00005.1, Sme2.5_00952.1_g00010.1, Sme2.5_00705.1_g00002.1, Sme2.5_02445.1_g00005.1, Sme2.5_04324.1_g00003.1, Sme2.5_15789.1_g00001.1, Sme2.5_04435.1_g00004.1, Sme2.5_05114.1_g00006.1, Sme2.5_02625.1_g00001.1, Sme2.5_01715.1_g00007.1, Sme2.5_00841.1_g00014.1, Sme2.5_00226.1_g00006.1, Sme2.5_13103.1_g00002.1, Sme2.5_10094.1_g00002.1, Sme2.5_07461.1_g00003.1, Sme2.5_18969.1_g00001.1, Sme2.5_21406.1_g00001.1, Sme2.5_09437.1_g00003.1, Sme2.5_04584.1_g00007.1, Sme2.5_25586.1_g00001.1, Sme2.5_02422.1_g00001.1, Sme2.5_01937.1_g00005.1, Sme2.5_02349.1_g00006.1, Sme2.5_00943.1_g00008.1, Sme2.5_04483.1_g00002.1,
Sme2.5_03876.1_g00007.1, Sme2.5_15259.1_g00002.1, Sme2.5_04537.1_g00003.1, Sme2.5_08479.1_g00003.1, Sme2.5_01460.1_g00008.1, Sme2.5_02161.1_g00004.1, Sme2.5_00563.1_g00007.1, Sme2.5_01205.1_g00003.1, Sme2.5_01586.1_g00005.1, Sme2.5_01561.1_g00009.1, Sme2.5_08927.1_g00004.1, Sme2.5_02138.1_g00010.1, Sme2.5_04845.1_g00001.1, Sme2.5_03687.1_g00012.1, Sme2.5_05841.1_g00001.1, Sme2.5_07578.1_g00002.1, Sme2.5_02099.1_g00004.1, Sme2.5_03972.1_g00002.1, Sme2.5_00193.1_g00015.1, Sme2.5_00534.1_g00016.1, Sme2.5_00057.1_g00018.1, Sme2.5_05590.1_g00003.1, Sme2.5_00370.1_g00019.1, Sme2.5_00104.1_g00011.1, Sme2.5_14083.1_g00001.1,
Sme2.5_00733.1_g00015.1, Sme2.5_04012.1_g00002.1, Sme2.5_10960.1_g00005.1, Sme2.5_03584.1_g00001.1, Sme2.5_06732.1_g00002.1, Sme2.5_16153.1_g00002.1, Sme2.5_04323.1_g00004.1, Sme2.5_08561.1_g00004.1, Sme2.5_00634.1_g00015.1, Sme2.5_01955.1_g00001.1, Sme2.5_01578.1_g00006.1, Sme2.5_05665.1_g00002.1, Sme2.5_04050.1_g00007.1, Sme2.5_07644.1_g00002.1, Sme2.5_00897.1_g00012.1, Sme2.5_03505.1_g00001.1, Sme2.5_09743.1_g00004.1, Sme2.5_06086.1_g00004.1, Sme2.5_01995.1_g00006.1, Sme2.5_00401.1_g00013.1, Sme2.5_00745.1_g00005.1, Sme2.5_00669.1_g00003.1, Sme2.5_00995.1_g00011.1, Sme2.5_00671.1_g00007.1, Sme2.5_04457.1_g00004.1,
Sme2.5_00618.1_g00010.1, Sme2.5_00756.1_g00010.1, Sme2.5_01903.1_g00005.1, Sme2.5_01089.1_g00018.1, Sme2.5_00027.1_g00004.1, Sme2.5_04280.1_g00002.1, Sme2.5_11085.1_g00002.1, Sme2.5_00319.1_g00004.1, Sme2.5_05903.1_g00002.1, Sme2.5_00082.1_g00003.1, Sme2.5_02223.1_g00004.1, Sme2.5_00538.1_g00008.1, Sme2.5_04758.1_g00002.1, Sme2.5_00977.1_g00011.1, Sme2.5_09497.1_g00003.1, Sme2.5_05968.1_g00005.1, Sme2.5_10510.1_g00002.1, Sme2.5_04684.1_g00005.1, Sme2.5_03192.1_g00003.1, Sme2.5_03323.1_g00002.1, Sme2.5_06108.1_g00002.1, Sme2.5_05015.1_g00006.1, Sme2.5_00654.1_g00008.1, Sme2.5_07255.1_g00004.1, Sme2.5_00963.1_g00001.1,
Sme2.5_12776.1_g00002.1, Sme2.5_00830.1_g00013.1, Sme2.5_00021.1_g00012.1, Sme2.5_01731.1_g00007.1, Sme2.5_02050.1_g00009.1, Sme2.5_00021.1_g00011.1, Sme2.5_01546.1_g00008.1, Sme2.5_00008.1_g00008.1, Sme2.5_01632.1_g00008.1, Sme2.5_05146.1_g00006.1, Sme2.5_18488.1_g00001.1, Sme2.5_03867.1_g00004.1, Sme2.5_02689.1_g00005.1, Sme2.5_01173.1_g00004.1, Sme2.5_16832.1_g00002.1, Sme2.5_04312.1_g00008.1, Sme2.5_08857.1_g00002.1, Sme2.5_03976.1_g00001.1, Sme2.5_07131.1_g00002.1, Sme2.5_03749.1_g00003.1, Sme2.5_12624.1_g00001.1, Sme2.5_01016.1_g00003.1, Sme2.5_00017.1_g00032.1, Sme2.5_02531.1_g00002.1, Sme2.5_03153.1_g00005.1,
Sme2.5_00923.1_g00009.1, Sme2.5_01707.1_g00003.1, Sme2.5_11488.1_g00002.1, Sme2.5_10172.1_g00001.1, Sme2.5_00024.1_g00016.1, Sme2.5_05050.1_g00002.1, Sme2.5_00197.1_g00001.1, Sme2.5_05774.1_g00003.1, Sme2.5_02350.1_g00006.1, Sme2.5_09980.1_g00006.1, Sme2.5_01374.1_g00007.1, Sme2.5_00044.1_g00018.1, Sme2.5_06466.1_g00001.1, Sme2.5_03705.1_g00001.1, Sme2.5_00669.1_g00005.1, Sme2.5_13573.1_g00001.1, Sme2.5_02090.1_g00002.1, Sme2.5_03361.1_g00004.1, Sme2.5_01069.1_g00016.1, Sme2.5_03393.1_g00006.1, Sme2.5_29274.1_g00001.1, Sme2.5_09146.1_g00002.1, Sme2.5_04452.1_g00003.1, Sme2.5_00063.1_g00018.1, Sme2.5_15876.1_g00001.1,
Sme2.5_05721.1_g00005.1, Sme2.5_00721.1_g00005.1, Sme2.5_00089.1_g00004.1, Sme2.5_05952.1_g00003.1, Sme2.5_04024.1_g00004.1, Sme2.5_01270.1_g00001.1, Sme2.5_01892.1_g00006.1, Sme2.5_02584.1_g00002.1, Sme2.5_07000.1_g00002.1, Sme2.5_08770.1_g00003.1, Sme2.5_10506.1_g00001.1, Sme2.5_00593.1_g00004.1, Sme2.5_09063.1_g00001.1, Sme2.5_08445.1_g00003.1, Sme2.5_05012.1_g00006.1, Sme2.5_05986.1_g00002.1, Sme2.5_08664.1_g00001.1, Sme2.5_07109.1_g00001.1, Sme2.5_06987.1_g00003.1, Sme2.5_10643.1_g00003.1, Sme2.5_00736.1_g00017.1, Sme2.5_02312.1_g00009.1, Sme2.5_00173.1_g00017.1, Sme2.5_01834.1_g00006.1, Sme2.5_16161.1_g00001.1,
Sme2.5_10335.1_g00001.1, Sme2.5_01011.1_g00004.1, Sme2.5_00043.1_g00021.1, Sme2.5_02262.1_g00006.1, Sme2.5_14172.1_g00001.1, Sme2.5_01961.1_g00007.1, Sme2.5_05091.1_g00006.1, Sme2.5_12100.1_g00002.1, Sme2.5_00415.1_g00008.1, Sme2.5_02775.1_g00003.1, Sme2.5_02160.1_g00003.1, Sme2.5_05582.1_g00003.1, Sme2.5_00019.1_g00006.1, Sme2.5_12071.1_g00002.1, Sme2.5_06295.1_g00003.1, Sme2.5_02762.1_g00002.1, Sme2.5_06860.1_g00001.1, Sme2.5_00044.1_g00030.1, Sme2.5_06766.1_g00003.1, Sme2.5_00319.1_g00015.1, Sme2.5_11793.1_g00004.1, Sme2.5_06139.1_g00003.1, Sme2.5_17727.1_g00001.1, Sme2.5_17665.1_g00001.1, Sme2.5_05626.1_g00004.1,
Sme2.5_03270.1_g00006.1, Sme2.5_09615.1_g00001.1, Sme2.5_07281.1_g00002.1, Sme2.5_03714.1_g00005.1, Sme2.5_06359.1_g00003.1, Sme2.5_05206.1_g00004.1, Sme2.5_01872.1_g00003.1, Sme2.5_00659.1_g00003.1, Sme2.5_01898.1_g00004.1, Sme2.5_00928.1_g00006.1, Sme2.5_00036.1_g00022.1, Sme2.5_10187.1_g00002.1, Sme2.5_04384.1_g00003.1, Sme2.5_00125.1_g00012.1, Sme2.5_06114.1_g00002.1, Sme2.5_10076.1_g00001.1, Sme2.5_03132.1_g00001.1, Sme2.5_03997.1_g00006.1, Sme2.5_01246.1_g00017.1, Sme2.5_00536.1_g00014.1, Sme2.5_03460.1_g00005.1, Sme2.5_00090.1_g00015.1, Sme2.5_06085.1_g00003.1, Sme2.5_01167.1_g00005.1, Sme2.5_06632.1_g00006.1,
Sme2.5_00350.1_g00007.1, Sme2.5_12139.1_g00001.1, Sme2.5_02210.1_g00007.1, Sme2.5_20874.1_g00002.1

Regulon: Sme2.5_02324.1_g00011.1 targets
